beta-Alanine metabolism - Ammonifex degensii
KEGG pathway adg00410
Organism: Ammonifex degensii (Prokaryotes > Bacteria > Clostridia > Ammonifex)
Derived from the reference map by orthology, which does not show that the pathway is active here.
Class: Metabolism > Metabolism of other amino acids

Reactions:
beta-Alanine => Pantothenate. ATP + (R)-Pantoate + beta-Alanine <=> AMP + Diphosphate + Pantothenate (R02473, EC 6.3.2.1). Catalysed by pantoate--beta-alanine ligase: Adeg_1106, Adeg_1876.
L-Aspartate => beta-Alanine. L-Aspartate <=> beta-Alanine + CO2 (R00489, EC 4.1.1.11). Catalysed by aspartate 1-decarboxylase: Adeg_1875.
